Glyoxylate cycle in Rhodoferax lacus

Class: Carbohydrate metabolism. Proteins placed by automatic annotation (unreviewed entries).

Sub-pathway: (S)-malate from isocitrate
Step 2 of 2: malate synthase (EC 2.3.3.9). Genes: glcB (DIC66_13600, A0A3E1RAF2)
  glyoxylate + acetyl-CoA + H2O = (S)-malate + CoA + H(+) [RHEA:18181]
